Organism: Brachypodium distachyon
Source: PlantRegMap
Method: promoter motif matches that lie in conserved elements or pass the FunTFBS conservation filter

Targets with a functional binding site (FunTFBS) (7):
Bradi4g03330 Bradi3g19540 Bradi3g34250 Bradi3g03870 Bradi3g03350 Bradi2g51940 Bradi2g38560

Targets with a motif in a conserved element (32):
Bradi1g03056, Bradi1g14127, Bradi1g17800, Bradi1g25890, Bradi1g35560, Bradi1g45470, Bradi1g46470, Bradi1g51705, Bradi1g56800, Bradi1g57570, Bradi1g66210, Bradi1g69720, Bradi1g69725, Bradi2g11430, Bradi2g12423, Bradi2g39480, Bradi2g40660, Bradi2g40670, Bradi2g43350, Bradi2g52695, Bradi2g52700, Bradi2g60980, Bradi2g61030, Bradi3g01817, Bradi3g02950,
Bradi3g05750, Bradi3g07690, Bradi3g15660, Bradi3g48520, Bradi4g04109, Bradi4g32027, Bradi4g35087

Regulon: Bradi5g17395 targets
